Carbohydrate-active enzymes of one genome, by CAZy family (locus or protein name [GenBank protein]).
Glycoside Hydrolases (GH) in 2 proteins; GlycosylTransferases (GT) in 5 proteins; Carbohydrate Esterases (CE) in 1 proteins

GH23 (1): MADAR_035 (MltD) [AER40360.1]
GH73 (1): MADAR_150 [AER40467.1]
GT5 (1): MADAR_328 (GlgA) (fragment) [AER40629.1]
GT28 (1): MADAR_117 (MurG) [AER40435.1]
GT51 (1): MADAR_332 (MrcA) [AER40633.1]
GT119 (2): MADAR_009 (MrdB) [AER40337.1]; MADAR_118 (FtsW) [AER40436.1]
CE11 (1): MADAR_567 [AER40849.1]

The entry described above is Blattabacterium sp. (Mastotermes darwiniensis) str. MADAR.